L-arginine biosynthesis in Coptis chinensis

Class: Amino-acid biosynthesis. Proteins placed by automatic annotation (unreviewed entries).

Sub-pathway: N(2)-acetyl-L-ornithine from L-glutamate
Step 1 of 4: amino-acid N-acetyltransferase (EC 2.3.1.1). Genes: IFM89_016654 (A0A835M6L5)
  L-glutamate + acetyl-CoA = N-acetyl-L-glutamate + CoA + H(+) [RHEA:24292]
Step 1 of 4: amino-acid N-acetyltransferase (EC 2.3.1.1); glutamate N-acetyltransferase (EC 2.3.1.35). Genes: IFM89_022777 (A0A835M6Z2)
  L-glutamate + acetyl-CoA = N-acetyl-L-glutamate + CoA + H(+) [RHEA:24292]
  N(2)-acetyl-L-ornithine + L-glutamate = N-acetyl-L-glutamate + L-ornithine [RHEA:15349]
Step 3 of 4: N-acetyl-gamma-glutamyl-phosphate reductase (EC 1.2.1.38). Genes: IFM89_011140 (A0A835LV46)
  N-acetyl-L-glutamate 5-semialdehyde + phosphate + NADP(+) = N-acetyl-L-glutamyl 5-phosphate + NADPH + H(+) [RHEA:21588]

Not placed at a step:
Member: alanine--glyoxylate transaminase (EC 2.6.1.44). Genes: IFM89_038377 (A0A835LDP8)
  glyoxylate + L-alanine = glycine + pyruvate [RHEA:24248]
Other members. Genes: IFM89_007455 (A0A835IBM6)
